Clusters of the STRING functional association network
Organism: Felis catus

Z disc, and Serpentine type 7TM GPCR chemoreceptor Srsx: LOC109502572, LOC101095915, LOC101081111, LOC101101385, LOC101081011
Mixed, incl. Recognition of apoptotic cell, and Intercellular adhesion molecule, N-terminal: PEAR1, LOC101089637, OR5K3, LRRC71, LOC101083026, M3XE14_FELCA, LOC101097853, ETV3, OR5AC2, LOC101090130
Mixed, incl. Recognition of apoptotic cell, and Intercellular adhesion molecule, N-terminal: PEAR1, OR5K3, LRRC71, LOC101097853, ETV3
Mixed, incl. Fatty acid desaturase, and Domain associated with PX domains: DIRAS2, OR51B5, OR51B6, LOC101087267, LOC101085921, LOC109492144, LOC101092291, LOC101087522, MDM1, SNX19, LOC105259999, LOC111556663, LOC101085153, ARHGEF26, LOC109492298, ENSFCAP00000050084, SCIMP, OR2AJ1
Mixed, incl. Domain associated with PX domains, and Ephexin-like: DIRAS2, OR51B6, MDM1, SNX19, ARHGEF26, SCIMP
Mixed, incl. Fatty acid desaturase, and Olfactory receptor: LOC101087267, LOC101085921, LOC109492144, LOC111556663, LOC101085153, LOC109492298, ENSFCAP00000050084
Vacuolar sorting protein 9 (VPS9) domain, and Serpentine type 7TM GPCR chemoreceptor Srsx: LOC101098529, CCER2, LOC101083668, LOC101086714, RINL
Mixed, incl. Microtubule associated protein (MAP65/ASE1 family), and Olfactory receptor: LOC101096536, OR9I1, OR9G4, CCDC87, OR6K3
Mixed, incl. Nck-associated protein 5-like, and Domain of unknown function DUF4585: NCKAP5, LOC101096759, LOC105260566, LOC111556641, CB1H4orf54
Mixed, incl. Cadherin cytoplasmic C-terminal, and Odorant binding: ZNF648, PCDHB4, RGS12, GALNTL5, MOXD1, ERCC6L, OR4Q2, KLK9, RAP1GDS1, STRBP-2, OR8K1, PCDHB14, DPY19L3, MAP3K11, OR5AR1, LOC101084990, LOC101086987, M3XA92_FELCA, LOC105260993, ENSFCAP00000027315, PCDHB10, LOC111556682, LOC101085748, LOC101086382, DRD5, PCDHB13, CCDC73, LOC101084348, LOC105260988, STRBP, PCDHB5, GPER1, LOC101095465, TOM1L1, MAP4K1, CCDC126, CIZ1, ANO3, ITPRID2, FOXD2, PTPDC1, ENSFCAP00000056767, ENOX1
Mostly uncharacterized, incl. Cadherin cytoplasmic C-terminal, and STRBP, first double-stranded RNA binding domain: PCDHB4, RGS12, GALNTL5, MOXD1, OR4Q2, RAP1GDS1, STRBP-2, OR8K1, DPY19L3, MAP3K11, OR5AR1, LOC101084990, LOC101086987, M3XA92_FELCA, LOC105260993, ENSFCAP00000027315, LOC111556682, LOC101085748, LOC101086382, PCDHB13, LOC101084348, LOC105260988, STRBP, LOC101095465, TOM1L1, MAP4K1, CCDC126, CIZ1, ANO3, ITPRID2, ENSFCAP00000056767, ENOX1
Cadherin cytoplasmic C-terminal, and Odorant binding: PCDHB4, RGS12, GALNTL5, MOXD1, RAP1GDS1, OR8K1, DPY19L3, OR5AR1, LOC101084990, M3XA92_FELCA, LOC105260993, ENSFCAP00000027315, LOC111556682, LOC101085748, LOC101086382, PCDHB13, LOC101084348, LOC105260988, LOC101095465, TOM1L1, CCDC126, CIZ1, ANO3, ENSFCAP00000056767, ENOX1
Mostly uncharacterized, incl. Cadherin cytoplasmic C-terminal, and Ultradian rhythm: RGS12, GALNTL5, MOXD1, RAP1GDS1, OR8K1, DPY19L3, OR5AR1, LOC101084990, M3XA92_FELCA, LOC105260993, ENSFCAP00000027315, LOC111556682, PCDHB13, LOC101084348, TOM1L1, CCDC126, CIZ1, ANO3, ENSFCAP00000056767, ENOX1
Mostly uncharacterized, incl. Ultradian rhythm, and RHOT2 GTPase cycle: RGS12, GALNTL5, MOXD1, RAP1GDS1, OR8K1, DPY19L3, OR5AR1, M3XA92_FELCA, LOC111556682, TOM1L1, CCDC126, CIZ1, ANO3, ENSFCAP00000056767, ENOX1
Mixed, incl. Ultradian rhythm, and RHOT2 GTPase cycle: RGS12, GALNTL5, MOXD1, RAP1GDS1, OR8K1, DPY19L3, OR5AR1, TOM1L1, CCDC126, ENOX1
Mixed, incl. RHOT2 GTPase cycle, and Q-cell neuroblast polarisation: MOXD1, RAP1GDS1, DPY19L3, OR5AR1, CCDC126
Mixed, incl. STRBP, first double-stranded RNA binding domain, and MLK1-3, SH3 domain: OR4Q2, STRBP-2, MAP3K11, LOC101086987, MAP4K1
Mixed, incl. Cadherin cytoplasmic C-terminal, and Dendritic spine head: ERCC6L, KLK9, PCDHB14, PCDHB10, DRD5, CCDC73, PCDHB5, GPER1, FOXD2, PTPDC1
Mixed, incl. Negative regulation of NAD(P)H oxidase activity, and Protein-tyrosine phosphatase: ERCC6L, KLK9, DRD5, CCDC73, PTPDC1
Histone locus body, and FACT complex: ZC3H8, TONSL, ICE2, ICE1, MMS22L
Mixed, incl. bis(5-adenosyl)-triphosphatase activity, and Nit1/2, carbon-nitrogen hydrolase domain: LOC101080258, FHIT, ZNF175, CC2H3orf38, NIT1
Mostly uncharacterized, incl. Olfactory receptor, and Swi5-Sfr1 complex: ZNF566, RCBTB2, DNPH1, CNBD2, LOC101094075, LOC101087209, LOC101093987, ZNF697, LOC101083056, TRIM14, LOC101100025, SFR1, PRR7, ENSFCAP00000028529, EPB41L1, LOC101081122, LOC101090164, BNC1, ENSFCAP00000034471, LOC101084174, LOC101085956, KIAA1191, LOC105260451, LOC101086704, LOC101080874, ZNF608, ENSFCAP00000049599, TRIM52, M3WJ79_FELCA, ENSFCAP00000050664, PCNP, LOC101082972, ENSFCAP00000058470, LOC101083150, ENSFCAP00000059139
Mostly uncharacterized, incl. Olfactory receptor, and Small acidic protein: DNPH1, CNBD2, LOC101087209, TRIM14, PRR7, ENSFCAP00000028529, EPB41L1, LOC101081122, ENSFCAP00000034471, LOC101084174, LOC101085956, KIAA1191, LOC101086704, LOC101080874, ENSFCAP00000049599, TRIM52, PCNP, ENSFCAP00000058470, LOC101083150, ENSFCAP00000059139
Mixed, incl. Positive regulation of cysteine-type endopeptidase activity involved in apoptotic signaling pathway, and Negative regulation of viral transcription: LOC101087209, TRIM14, PRR7, ENSFCAP00000028529, LOC101084174, LOC101086704, LOC101080874, ENSFCAP00000049599, TRIM52, ENSFCAP00000058470
Mixed, incl. Positive regulation of cysteine-type endopeptidase activity involved in apoptotic signaling pathway, and Negative regulation of viral transcription: TRIM14, PRR7, ENSFCAP00000028529, LOC101080874, TRIM52
Mixed, incl. Small acidic protein, and SAB domain: DNPH1, CNBD2, EPB41L1, ENSFCAP00000034471, KIAA1191, PCNP
Mostly uncharacterized, incl. Swi5-Sfr1 complex, and Protein disconnected-like: ZNF566, RCBTB2, LOC101094075, LOC101093987, ZNF697, LOC101083056, LOC101100025, SFR1, BNC1, ZNF608, ENSFCAP00000050664
Mixed, incl. Swi5-Sfr1 complex, and Zinc finger protein 608/609: ZNF566, RCBTB2, ZNF697, SFR1, ZNF608
Mixed, incl. Zinc-finger domain of monoamine-oxidase A repressor R1, and SERTA motif: CDCA7, M3WU68_FELCA, LOC101099942, CDCA4, ZNF317, ZNF557, OR2Z1, CLDN34
Mixed, incl. Protein TBATA-like, and GPCR, family 2, extracellular hormone receptor domain: ADGRF3, CB1H4orf17, OR4D1, LOC101098416, LOC101088358
Mixed, incl. Very large inducible GTPASE (VLIG)-type guanine nucleotide-binding (G) domain, and Immunoglobulin C-Type: LOC101086501, LOC101085745, M3WRU0_FELCA, LOC101092254, LOC101084988, LOC111558094, LOC101097928, M3X8Y8_FELCA, LOC101088359, LOC101094047
Immunoglobulin C-Type, and Serpentine type 7TM GPCR chemoreceptor Srsx: LOC101092254, LOC101084988, LOC101097928, M3X8Y8_FELCA, LOC101088359
Mixed, incl. CID domain, and GPN-loop GTPase: SCAF4, DXO, XRN2, RPAP1, GPN2, MYZAP, RPAP2, RPRD1B, RPRD2, SETX, RPRD1A, POLR2M, GPN1, GPN3
Mixed, incl. PABIR1/2/3, and FAM194 protein: ADGRG4, ZNF790, PNMA6A, ENSFCAP00000044640, ERICH6B
Mixed, incl. Regulation of nuclear pre-mRNA domain-containing protein 1A/B, and Xrn1, N-terminal: DXO, XRN2, RPAP2, RPRD1B, RPRD2, RPRD1A
Mixed, incl. Olfactory receptor subfamily 6C-like, and Protein EOLA1/EOLA2: CXHXorf40B, NACC2, LOC101093042, OR5I1, M3X446_FELCA, PPTC7, M3X8U1_FELCA, TETY1, CLCN4, SMAGP, SMAP1, LOC105261287, LOC111558703, OR6M1, SLC5A10, SHROOM2, LOC101089040, LOC101091766, CCDC71L, WWC3, CLSTN1, MPRIP, ENSFCAP00000061490
Mostly uncharacterized, incl. Coiled-coil domain-containing protein 71L, and Myosin phosphatase-RhoA interacting protein, PH domain: OR5I1, M3X446_FELCA, PPTC7, TETY1, CLCN4, LOC105261287, SLC5A10, SHROOM2, CCDC71L, WWC3, MPRIP
Mixed, incl. Myosin phosphatase-RhoA interacting protein, PH domain, and WWC, C2 domain: PPTC7, CLCN4, SLC5A10, SHROOM2, WWC3, MPRIP
Mixed, incl. Beta-catenin-interacting ICAT domain, and BEN domain: NACC2, LOC101093042, SMAGP, SMAP1, CLSTN1
Mostly uncharacterized, incl. Alpha-protein kinase 1 signaling pathway, and Protein THEMIS: THEMIS, ALPK1, CPZ, FAM114A2, M3WRH6_FELCA, LOC101096691, OR1C1, LOC101099411, ANO9, ENSFCAP00000028667, ENSFCAP00000029340, LOC105261319, NISCH, PRRX1, LOC101098902, ARV1, SH3BGRL2, TIFA, GPRIN3, AGMO, FILIP1, JAKMIP2
